Hydrogen sulfide biosynthesis in Sulfurovum lithotrophicum

Class: Sulfur metabolism. Proteins placed by automatic annotation (unreviewed entries).

Sub-pathway: sulfite from sulfate
Step 1 of 3: sulfate adenylyltransferase (EC 2.7.7.4). Genes: cysN (YH65_01455, A0A7U4LZR9), cysD (YH65_01450, A0A7U4RPV8)
  sulfate + ATP + H(+) = adenosine 5'-phosphosulfate + diphosphate [RHEA:18133]
Step 2 of 3: adenylyl-sulfate kinase (EC 2.7.1.25). Genes: cysC (YH65_01465, A0A7U4LZT6), YH65_01460 (A0A7U4RPW4)
  adenosine 5'-phosphosulfate + ATP = 3'-phosphoadenylyl sulfate + ADP + H(+) [RHEA:24152]
